Cytoskeleton organisation > microtubular network > microtubule dynamics > microtubule (MT) plus-end-tracking > MT plus-end-tracking protein (SPR1)
Triticum dicoccoides, MapMan bin assignment (PLAZA 5.0)

Identifier: 20.1.5.1.3
Parent bin: Cytoskeleton organisation > microtubular network > microtubule dynamics > microtubule (MT) plus-end-tracking

Genes assigned to this bin (4):
LOC119368102, TRIDC2AG022450, TRIDC2BG025780, LOC119359777
